Organism: Arabidopsis thaliana

Receptors in cell-cell communication lists:
1. AT1G63430: listed by PlantPhoneDB; from STRING
2. AT2G42960: listed by PlantPhoneDB; from STRING

Ligand: AT5G15180